LPS lipid A biosynthesis in Rubrivivax albus

Class: Bacterial outer membrane biogenesis. Proteins placed by automatic annotation (unreviewed entries).

Member: glucosamine-1-phosphate N-acetyltransferase (EC 2.3.1.157); UDP-N-acetylglucosamine diphosphorylase (EC 2.7.7.23). Genes: glmU (ENE75_12310, A0A3S2UQ61)
  alpha-D-glucosamine 1-phosphate + acetyl-CoA = N-acetyl-alpha-D-glucosamine 1-phosphate + CoA + H(+) [RHEA:13725]
  N-acetyl-alpha-D-glucosamine 1-phosphate + UTP + H(+) = UDP-N-acetyl-alpha-D-glucosamine + diphosphate [RHEA:13509]
Member: UDP-3-O-(3-hydroxymyristoyl)glucosamine N-acyltransferase (EC 2.3.1.191). Genes: lpxD (ENE75_04905, A0A3S2UBD3)
  a UDP-3-O-[(3R)-3-hydroxyacyl]-alpha-D-glucosamine + a (3R)-hydroxyacyl-[ACP] = a UDP-2-N,3-O-bis[(3R)-3-hydroxyacyl]-alpha-D-glucosamine + holo-[ACP] + H(+) [RHEA:53836]
Member: lipid-A-disaccharide synthase (EC 2.4.1.182). Genes: lpxB (ENE75_04920, A0A3S2WXS0)
  a lipid X + a UDP-2-N,3-O-bis[(3R)-3-hydroxyacyl]-alpha-D-glucosamine = a lipid A disaccharide + UDP + H(+) [RHEA:67828]
